Urotensin-II-mediated signaling
Equus caballus pathway, WikiPathways WP5158
This pathway was inferred from Homo sapiens pathway WP5158.gpml (WP5158_r137394) with a 81.0% conversion rate.
Classified as: signaling pathway

Schematic representation of Urotensin-II-mediated signaling pathway

Steps of the pathway (the order is not curated; it follows the arrows of the diagram):
1. UTS2R -> TGFB1 (dashed line)
2. UTS2R -> ROS (dashed line)
3. UTS2R -> PRKACA (dashed line)
4. UTS2R -> MAPK8 {P, Y185}:MAPK9 {T183, P} complex (dashed line)
5. UTS2R -> MAPK3 {Y204, T202}:MAPK1 {Y187, T185} complex (dashed line)
6. UTS2R -> JAK2 {T1007, P}:STAT3 {T705, P} complex (dashed line)
7. UTS2R -> MAPK14 {P} (dashed line)
8. TGFB1 -> SMAD3:SMAD2 complex (dashed line)
9. SMAD3:SMAD2 complex drives transcription or translation of (COL1A1, COL3A1, COL2A1) (dashed line)
10. ROS -> MAPK3 {Y204, T202}:MAPK1 {Y187, T185} complex (dashed line)
11. ROS -> AKT1 {P, T308, S473} (dashed line)
12. MAPK3 {Y204, T202}:MAPK1 {Y187, T185} complex -> NFKB1A {P} (dashed line)
13. MAPK3 {Y204, T202}:MAPK1 {Y187, T185} complex drives transcription or translation of TGFB1 (dashed line)
14. NFKB1A {P} -> NFKB1 {P} (dashed line)
15. NFKB1 {P} -> NFKB1 (dashed line)
16. NFKB1 drives transcription or translation of (ABCA1, IL1B) (dashed line)
17. AKT1 {P, T308, S473} drives transcription or translation of (LTB4, ALOX5) (dashed line)
18. PRKACA drives transcription or translation of (COL1A1, COL3A1, COL2A1) (dashed line)
19. MAPK8 {P, Y185}:MAPK9 {T183, P} complex -> Myocardial damage in atherosclerotic rats (dashed line)
20. JAK2 {T1007, P}:STAT3 {T705, P} complex -> STAT3 (dashed line)
21. STAT3 drives transcription or translation of (CYBA, AGTR1, NCF1, NOX4) (dashed line)
22. MAPK14 {P} -> Myocardial damage in atherosclerotic rats (dashed line)
23. UTS2R => EGFR {Y1068, P}:PTPN11 complex (dashed line)
24. UTS2R => ROS (dashed line)
25. UTS2R -> GANQ (dashed line)
26. UTS2R -> PI3KCA {P} (dashed line)
27. UTS2R -> Ca2+ (dashed line)
28. UTS2R => MAPK1 {T185, Y187}:MAPK3 {P, Y204, T202} complex (dashed line)
29. UTS2R -> MAPK14 {P, T180, Y182} (dashed line)
30. UTS2R drives transcription or translation of HDAC5 {S493, P} (dashed line)
31. EGFR {Y1068, P}:PTPN11 complex => MAPK1 {T185, Y187}:MAPK3 {P, Y204, T202} complex (dashed line)
32. MAPK1 {T185, Y187}:MAPK3 {P, Y204, T202} complex -> CHUK {P, S176}:IKBKB {S180, P} complex (dashed line)
33. MAPK1 {T185, Y187}:MAPK3 {P, Y204, T202} complex drives transcription or translation of (NPPB, NPPA) (dashed line)
34. CHUK {P, S176}:IKBKB {S180, P} complex -> NFKB1A (dashed line)
35. NFKB1A => RELA (dashed line)
36. NFKB1A => NFKB1 (dashed line)
37. RELA -> RELA (dashed line)
38. NFKB1 -> NFKB1 (dashed line)
39. ROS -| PTPN11 (dashed line)
40. GANQ drives transcription or translation of (FN1, COL1A1, COL3A1) (dashed line)
41. PI3KCA {P} -> PIP2 (dashed line)
42. PI3KCA {P} -> PRKACA (dashed line)
43. PI3KCA {P} -> AKT1 {P, S473} (dashed line)
44. PIP2 <-> PIP3 (dashed line)
45. PRKACA drives transcription or translation of (NPPA, SOD2, CAT, HMOX1, BCL2, CASP9, BAX, CASP3) (dashed line)
46. AKT1 {P, S473} -> GSK3B {S9, P}:GSK3A {P, S21} complex (dashed line)
47. GSK3B {S9, P}:GSK3A {P, S21} complex drives transcription or translation of CTNNB1 (dashed line)
48. Ca2+ -> CAMK2A {T286, P} (dashed line)
49. CAMK2A {T286, P} -> PLN {P, T17} (dashed line)
50. PLN {P, T17} drives transcription or translation of ATP2A2 (dashed line)
51. HDAC5 {S493, P} -> HDAC5 (dashed line)
52. PTEN {P} -> PTEN (dashed line)
53. PTEN -> AKT1 {P, S473} (dashed line)
54. CAMK2A {T286} -> CREB {S133} (dashed line)
55. CREB {S133} -> CREB (dashed line)
56. CREB -> CREBBP:EP300 complex (dashed line)
57. CREBBP:EP300 complex drives transcription or translation of (COL1A1, FN1) (dashed line)
58. Translocation from cytoplasm (CP) to plasma membrane (PM) -> Activation (dashed line)
59. TRPC4 channel-mediated store-operated Ca2+ entry (SOCE) and sequential activation of CaMKII -> TRPC4
60. TRPC4 -> Ca2+ (dashed line)
61. UTS2R -> NCF1:CYBB complex (dashed line)
62. UTS2R -> PRKACA {P} (dashed line)
63. UTS2R -> MAPK1 {Y187, T185}:MAPK3 {T202, Y204} complex (dashed line)
64. NCF1:CYBB complex -> NCF1 (dashed line)
65. PRKACA {P} -> MAPK1 {Y187, T185}:MAPK3 {T202, Y204} complex (dashed line)
66. MAPK1 {Y187, T185}:MAPK3 {T202, Y204} complex -> NFKB1A {P} (dashed line)
67. NFKB1 drives transcription or translation of CYBB (dashed line)
68. NFKB1 drives transcription or translation of (MMP9, TNF, IL6) (dashed line)
69. UTS2R -> RHOA (dashed line)
70. UTS2R -> MAPK8 {Y185, P}:MAPK9 {P, T183} complex (dashed line)
71. UTS2R -> MAPK1 {Y187, T185}:MAPK3 {Y204, T202} complex (dashed line)
72. UTS2R -> MAPK14 {T180, Y182, P} (dashed line)
73. UTS2R -> IRF3 (dashed line)
74. RHOA -> NFKB1A {S32, P} (dashed line)
75. NFKB1A {S32, P} -> RELA {S536, P} (dashed line)
76. RELA {S536, P} -> RELA (dashed line)
77. RELA drives transcription or translation of TF (dashed line)
78. RELA drives transcription or translation of (IFN-γ, IL1β, IL6, TNF-alpha) (dashed line)
79. MAPK8 {Y185, P}:MAPK9 {P, T183} complex -> NFKB1A {S32, P} (dashed line)
80. MAPK1 {Y187, T185}:MAPK3 {Y204, T202} complex -> NFKB1A {S32, P} (dashed line)
81. IRF3 -> IRF3 (dashed line)
82. IRF3 -> IFNB (dashed line)
83. IFNB drives transcription or translation of TNF-alpha (dashed line)
84. UTS2R -> PLC (dashed line)
85. UTS2R drives transcription or translation of (HSPA2, ACTA2, COL1A1, TGFB1, FN1, AIFM2, DDIT3, ESPL1) (dashed line)
86. PLC -> IP3 (dashed line)
87. IP3 -> Ca2+ (dashed line)
88. NADPH -> NADPH (dashed line)
89. 2 -> ROS (dashed line)
90. ROS -> PI3KCA {P} (dashed line)
91. ROS -> MAPK8 {Y185, P}:MAPK9 {P, T183} complex (dashed line)
92. ROS -> MAPK1 {Y187, T185}:MAPK3 {T202, Y204} complex (dashed line)
93. PI3KCA {P} -> AKT1 {S473, P} (dashed line)
94. AKT1 {S473, P} drives transcription or translation of CYBB (dashed line)
95. MAPK8 {Y185, P}:MAPK9 {P, T183} complex drives transcription or translation of (CYBA, NCF4, NCF1, NCF2, CYBB, PCNA, MMP9, MMP2, FSCN1) (dashed line)

Also drawn, without a connecting line: NPPA; SOD2; CAT; AGTR1; HMOX1; COL1A1; NOX4; BCL2; COL2A1; LTB4; IL1B; CYBA; CASP9; COL3A1; ALOX5; ABCA1; NCF1; BAX; FN1; CASP3; NPPB; AIFM2; HSPA2; PCNA; DDIT3; MMP9; ESPL1; MMP2; ACTA2; FSCN1; TNF-alpha; IL1β; ICAM1; NCF4; IFN-γ; TGFB1; VCAM1; IL6; CCNE1; TNF; NCF2; CDK1; CYBB; CDK2; Protein {P}

Gene products (73): CYBA, NCF4, NCF1, NCF2, CYBB, NPPA, SOD2, CAT, HMOX1, BCL2, CASP9, BAX, CASP3, PCNA, CAMK2A, AKT1, HSPA2, MAPK3, MMP9, COL1A1, UTS2R, COL3A1, AGTR1, CREBBP, IL6, ACTA2, PRKACA, CCNE1, ABCA1, CDK1, ALOX5, TNF, TF, ICAM1, EP300, MMP2, UTS2, COL2A1, NOX4, TRPC4, MAPK1, VCAM1, CDK2, TGFB1, FN1, AIFM2, DDIT3, ESPL1, IL1B, JAK2, STAT3, MAPK8, MAPK9, MAPK14, NFKB1, SMAD3, SMAD2, RELA, IRF3, RHOA, NPPB, EGFR, PTPN11, CHUK, IKBKB, GSK3B, GSK3A, HDAC5, ATP2A2, PLN, PTEN, CTNNB1, FSCN1

Diagram labels: Atherosclerosis and fibrosis; Cardiac hypertrophy; Inhibits dephosphorylation activity of PTPN11; Hypertrophy; Inhibition of PTEN leads to activation of AKT1/GSK3B; Translocation from NU to CP; Translocation from CP to NU; Fibroblasts; Kidney; RAW264.7 macrophages; THP1-Monocytes and macrophages; ERK and IL-1ß pathway activation; Production against ischemic reperfusion injury; Proliferation,neuropathy development, vascular fibrosis and collagen synthesis; Hemodynamic effects; Myocardial fibrosis and hypertrophy; Cancer; Kidney disease; Inflammation; CY to PM; Endoplasmic reticulam stress Epithelial-mesenchymal transition; Promote the release of inflammatory cytokins; Human coronary artery endothelial cells; Primary Kupffer cells; Aristoiochic acid nephropathy; Proliferation Extracellular matric protein accumulation; Liver injury and acute liver failure; Cell invasion and migration; Cell proliferation; Figure legend; GNAQ mediated activation; Downregulated; Upregulated; Ligand; Phosphorylation; Gene regulation; Inhibition; Reactive oxygen species (ROS)
References:
- Liang DY et al. (2014) Inhibition of UII/UTR system relieves acute inflammation of liver through preventing activation of NF-κB pathway in ALF mice. PLoS One. PMID 23755157
- Bianca Rd et al. (2012) Endogenous urotensin II selectively modulates erectile function through eNOS. PLoS One. PMID 22319601
- Segain JP et al. (2007) Urotensin II is a new chemotactic factor for UT receptor-expressing monocytes. J Immunol. PMID 17617581
- Trebicka J et al. (2008) Hemodynamic effects of urotensin II and its specific receptor antagonist palosuran in cirrhotic rats. Hepatology. PMID 18318439
- Zhou CH et al. (2012) Urotensin II contributes to the formation of lung adenocarcinoma inflammatory microenvironment through the NF-κB pathway in tumor-bearing nude mice. Oncol Lett. PMID 23226801
- Diebold I et al. (2011) NOX4 mediates activation of FoxO3a and matrix metalloproteinase-2 expression by urotensin-II. Mol Biol Cell. PMID 21965295ÂÂ
- Gong H et al. (2015) Urotensin II Protects Cardiomyocytes from Apoptosis Induced by Oxidative Stress through the CSE/H2S Pathway. Int J Mol Sci. PMID 26047336ÂÂ